CDP-diacylglycerol biosynthesis in Deferribacter desulfuricans SSM1

Class: Phospholipid metabolism. Proteins placed by automatic annotation (unreviewed entries).

Sub-pathway: CDP-diacylglycerol from sn-glycerol 3-phosphate
Step 3 of 3: phosphatidate cytidylyltransferase (EC 2.7.7.41). Genes: cdsA (DEFDS_0122, D3PAL1)
  a 1,2-diacyl-sn-glycero-3-phosphate + CTP + H(+) = a CDP-1,2-diacyl-sn-glycerol + diphosphate [RHEA:16229]
